Cyanoamino acid metabolism - Xanthomonas tesorieronis
KEGG pathway xts00460
Organism: Xanthomonas tesorieronis (Prokaryotes > Bacteria > other Gammaproteobacteria > Xanthomonas)
Derived from the reference map by orthology, which does not show that the pathway is active here.
Only part of this genome's gene assignments is listed here.
Class: Metabolism > Metabolism of other amino acids

Reactions
  3-Cyano-L-alanine => gamma-Glutamyl-beta-cyanoalanine. 3-Cyano-L-alanine + L-Glutamate <=> gamma-Glutamyl-beta-cyanoalanine + H2O (R03970, EC 2.3.2.2). Catalysed by gamma-glutamyltranspeptidase / glutathione hydrolase: ggt (AB3X08_04595), ggt (AB3X08_13705).
  3-Aminopropiononitrile => gamma-Glutamyl-beta-aminopropiononitrile. 3-Aminopropiononitrile + L-Glutamate <=> gamma-Glutamyl-beta-aminopropiononitrile + H2O (R03971, EC 2.3.2.2). Catalysed by gamma-glutamyltranspeptidase / glutathione hydrolase: ggt.
  Dhurrin => (S)-4-Hydroxymandelonitrile. Dhurrin + H2O <=> (S)-4-Hydroxymandelonitrile + beta-D-Glucose (R10035, EC 3.2.1.21). Catalysed by beta-glucosidase: AB3X08_15845.
  Glycine <=> L-Serine. 5,10-Methylenetetrahydrofolate + Glycine + H2O <=> Tetrahydrofolate + L-Serine (R00945, EC 2.1.2.1). Catalysed by glycine hydroxymethyltransferase: glyA (AB3X08_18240).
  Prunasin => Mandelonitrile. Prunasin + H2O <=> Mandelonitrile + D-Glucose (R02558, EC 3.2.1.21). Catalysed by beta-glucosidase: AB3X08_15845.
  Amygdalin => Prunasin. Prunasin + D-Glucose <=> Amygdalin + H2O (R02985, EC 3.2.1.21). Catalysed by beta-glucosidase: AB3X08_15845.
  Lotaustralin => (2R)-2-Hydroxy-2-methylbutanenitrile. Lotaustralin + H2O <=> (2R)-2-Hydroxy-2-methylbutanenitrile + beta-D-Glucose (R10039, EC 3.2.1.21). Catalysed by beta-glucosidase: AB3X08_15845.
  Linamarin => Acetone cyanohydrin. Linamarin + H2O <=> Acetone cyanohydrin + beta-D-Glucose (R10040, EC 3.2.1.21). Catalysed by beta-glucosidase: AB3X08_15845.
